Organism: Xenopus tropicalis

Receptors in cell-cell communication lists:
- LOC100489117: listed by ConnectomeDB2025; inferred from the human pair; PMID 10809759, 21645925
- cyth1: listed by ConnectomeDB2025; inferred from the human pair; PMID 19858347
- vcam1: listed by ConnectomeDB2025; inferred from the human pair; PMID 17182537, 8617928, 12853576, 12897781, 21270408, 21559424, 9531263

Ligand: mhc1-uaa